# Human immunodeficiency virus 1 infection - Mirounga leonina (Southern elephant seal)
KEGG pathway mlx05170
Organism: Mirounga leonina (Southern elephant seal) (Eukaryotes > Animals > Mammals > Carnivora)
The steps and any description are KEGG's general ones. This genome's genes are matched to them by orthology.
Class: Human Diseases > Infectious disease: viral

Human immunodeficiency virus type 1 (HIV-1) , the causative agent of AIDS (acquired immunodeficiency syndrome), is a lentivirus belonging to the Retroviridae family. The primary cell surface receptor for HIV-1, the CD4 protein, and the co-receptor for HIV-1, either CCR5 or CXCR4, are found on macrophages and T lymphocytes. At the earliest step, sequential binding of virus envelope (Env) glycoprotein gp120 to CD4 and the co-receptor CCR5 or CXCR4 facilitates HIV-1 entry and has the potential to trigger critical signaling that may favor viral replication. At advanced stages of the disease, HIV-1 infection results in dramatic induction of T-cell (CD4+ T and CD8+ T cell) apoptosis both in infected and uninfected bystander T cells, a hallmark of HIV-1 pathogenesis. On the contrary, macrophages are resistant to the cytopathic effect of HIV-1 and produce virus for longer periods of time.

## Interactions and regulation (reference wiring, genes placed by orthology)
- Key: -> activation, -| inhibition, => induced expression, =| repressed expression, --- binding, -+- dissociation, ..> indirect effect, -/- lost interaction, ... state change.
- FBXW11 group (FBXW11, BTRC, SKP1, CUL1, RBX1) -| CD4 (ubiquitination)
- CXCR4 -> GNAI3 group (GNAI3, GNAI2, GNAI1, GNAO1); GNAQ/GNA11; GNB1 group (GNB1, GNB2, GNB3, GNB4, GNB5, GNG2, GNG3, GNG4, GNG5, GNG7, GNG8, GNG10, GNG11, GNG12, GNG14, GNG13, GNGT1, GNGT2, 118009573 [GNG5], 118010631 [GNG5], 118022245 [GNG10], 118001310 [GNG10], 118003372 [GNG11])
- CXCR4 -> TNF (indirect effect)
- GNAI3 group -> PIK3CB group (PIK3CB, PIK3CD, PIK3CA, PIK3R1, PIK3R3, PIK3R2)
- PIK3CB group -> PTK2; HRAS/KRAS/NRAS
- PIK3CB group -> Phosphatidylinositol-3,4,5-trisphosphate
- Phosphatidylinositol-3,4,5-trisphosphate -> AKT2/AKT1/AKT3
- AKT2/AKT1/AKT3 -| BAD (phosphorylation)
- AKT2/AKT1/AKT3 -> MTOR; NFKB1/RELA (indirect effect)
- MTOR -> RPS6KB2/RPS6KB1 (phosphorylation)
- NFKB1/RELA -> FOS/JUN (indirect effect)
- PTK2 -> PTK2B
- PTK2B --- PXN; CRK/CRKL
- HRAS/KRAS/NRAS -> RAF1
- RAF1 -> MAP2K1/MAP2K2 (phosphorylation)
- MAP2K1/MAP2K2 -> MAPK3/MAPK1 (phosphorylation)
- GNAQ/GNA11 -> PLCG1/PLCG2
- PLCG1/PLCG2 -> D-myo-Inositol 1,4,5-trisphosphate; Diacylglycerol
- Diacylglycerol -> PRKCA/PRKCB/PRKCG (indirect effect)
- D-myo-Inositol 1,4,5-trisphosphate -> ITPR1/ITPR2/ITPR3
- TNF -> TNFRSF1B
- TNFRSF1B -| BCL2L1 (indirect effect)
- GNB1 group -> RAC1 group (RAC1, RAC2, RAC3, 118018155 [RAC1])
- RAC1 group -> PAK1 group (PAK1, PAK2, PAK3, PAK4, PAK5, PAK6)
- PAK1 group -> LIMK1/LIMK2
- LIMK1/LIMK2 -> CFL1 group (CFL1, CFL2, 118002823 [CFL], 118002873 [CFL])
- 118004927 [CCR5] -> GNAI3 group; GNAQ/GNA11; GNB1 group
- 118004927 [CCR5] -> TNF (indirect effect)
- Calcium cation -> CALM2 group (CALM2, CALM1, CALML4, CALML6, CALM3, CALML3, 118016596 [CALM], 118012486 [CALM], 118020691 [CALM], 118021903 [CALM]); PRKCA/PRKCB/PRKCG
- CALM2 group --- PPP3CC group (PPP3CC, PPP3CA, PPP3CB, PPP3R1, PPP3R2)
- PPP3CC group -> NFATC1 group (NFATC1, NFATC2, NFATC3, NFATC4) (dephosphorylation)
- TLR2/118022538 [TLR2] -> MYD88
- MYD88 -> the complex of IRAK1 + IRAK4
- the complex of IRAK1 + IRAK4 -> TRAF6
- TRAF6 -> the complex of MAP3K7 + TAB1 + TAB2
- the complex of MAP3K7 + TAB1 + TAB2 -> CHUK/IKBKB/IKBKG
- the complex of MAP3K7 + TAB1 + TAB2 -> MAPK3/MAPK1; MAPK13 group (MAPK13, MAPK14, MAPK11, MAPK12); MAPK8/MAPK9/118010368 [JNK] (indirect effect)
- MAPK13 group -> FOS/JUN
- FOS/JUN => TNF
- TLR4 -> MYD88
- NFKB1/RELA => 117998991 [IFNA] group (117998991 [IFNA], 117998992 [IFNA], 117998993 [IFNA], 117999009 [IFNA]); IFNB1; TNF
- CGAS -> Cyclic GMP-AMP
- Cyclic GMP-AMP -> STING1
- STING1 -> TBK1
- TBK1 -> IRF3 (phosphorylation)
- IRF3 => 117998991 [IFNA] group; IFNB1; 118026594 [APOBEC3]/117998666 [APOBEC3]; SAMHD1; 118004097 [TRIM5]; BST2
- TNF -> TNFRSF1A
- TNFRSF1A -> the complex of RIPK1 + TRADD + TRAF5; the complex of FADD + TRADD
- the complex of FADD + TRADD -> CASP8
- CASP8 -> CASP3; BID
- BID -> BAX; BAK1
- BAK1 -> 118012283 [CYC]/118019630 [CYC]/118020883 [CYC]
- 118012283 [CYC]/118019630 [CYC]/118020883 [CYC] -> CASP9
- CASP9 -> CASP3
- BAX -> 118012283 [CYC]/118019630 [CYC]/118020883 [CYC]
- the complex of RIPK1 + TRADD + TRAF5 + TRAF2 -> CHUK/IKBKB/IKBKG; MAP2K3/MAP2K6; MAP2K7
- MAP2K7 -> MAPK8/MAPK9/118010368 [JNK] (phosphorylation)
- MAPK8/MAPK9/118010368 [JNK] -> FOS/JUN
- MAP2K3/MAP2K6 -> MAPK13 group (phosphorylation)
- FASLG -> FAS
- FAS -> the complex of FADD + TRADD
- BAD -| BCL2
- BCL2 -| BAX; BAK1
- the complex of CUL4A/CUL4B + DDB1 + DCAF1 -> ATM/ATR (indirect effect)
- ATM/ATR -> CHEK1 (phosphorylation)
- CHEK1 -> WEE1/WEE2 (phosphorylation)
- CHEK1 -| CDC25C (phosphorylation)
- CDC25C -> 118025943 [CDK1]/118019514 [CDK1]/118019992 [CDK1] (dephosphorylation)
- WEE1/WEE2 -| 118025943 [CDK1]/118019514 [CDK1]/118019992 [CDK1] (phosphorylation)
- CD3E group (CD3E, CD3G, CD3D, CD247) -| FASLG (indirect effect)
- the complex of TAP1/TAP2 + TAPBP --- the complex of PDIA3 + CALR
- the complex of PDIA3 + CALR --- 118000898 [MHC1] group (118000898 [MHC1], 118026501 [MHC1], 118026743 [MHC1], 118027349 [MHC1], 118027378 [MHC1])
- 118000898 [MHC1] group --- B2M
- 118000898 [MHC1] group ... 118000898 [MHC1] group
- 118000898 [MHC1] group --- AP1B1 group (AP1B1, AP1G1, AP1G2, AP1M2, AP1M1, AP1S1, AP1S2, AP1S3)
- the complex of ELOB + CUL5 + ELOC group (ELOC, 118022014 [ELOC], 118009201 [ELOC], 118014748 [ELOC]) + RNF7 -> 118026594 [APOBEC3]/117998666 [APOBEC3] (ubiquitination)

## Genes
- CD4 (118025728): T-cell surface glycoprotein CD4 isoform X1 [K06454]
- FBXW11 (118016673): F-box/WD repeat-containing protein 11 isoform X1 [K03362]
- BTRC (118025164): F-box/WD repeat-containing protein 1A isoform X1 [K03362]
- SKP1 (118016639): S-phase kinase-associated protein 1 [K03094]
- CUL1 (118021218): cullin-1 [K03347]
- RBX1 (117998640): E3 ubiquitin-protein ligase RBX1 isoform X1 [K03868; EC 2.3.2.32]
- CXCR4 (118012497): C-X-C chemokine receptor type 4 [K04189]
- 118004927: C-C chemokine receptor type 5 [K04180]
- GNAI3 (118019030): guanine nucleotide-binding protein G(i) subunit alpha [K04630]
- GNAI2 (118005775): guanine nucleotide-binding protein G(i) subunit alpha-2 [K04630]
- GNAI1 (118020679): guanine nucleotide-binding protein G(i) subunit alpha-1 [K04630]
- GNAO1 (118023770): guanine nucleotide-binding protein G(o) subunit alpha isoform X1 [K04534]
- PIK3CB (118004424): phosphatidylinositol 4,5-bisphosphate 3-kinase catalytic subunit beta isoform [K00922; EC 2.7.1.153]
- PIK3CD (118020028): phosphatidylinositol 4,5-bisphosphate 3-kinase catalytic subunit delta isoform isoform X1 [K00922; EC 2.7.1.153]
- PIK3CA (118006556): phosphatidylinositol 4,5-bisphosphate 3-kinase catalytic subunit alpha isoform [K00922; EC 2.7.1.153]
- PIK3R1 (118016863): phosphatidylinositol 3-kinase regulatory subunit alpha isoform X1 [K02649]
- PIK3R3 (118019468): phosphatidylinositol 3-kinase regulatory subunit gamma [K02649]
- PIK3R2 (118006042): phosphatidylinositol 3-kinase regulatory subunit beta [K02649]
- PTK2 (118015244): focal adhesion kinase 1 isoform X1 [K05725; EC 2.7.10.2]
- PTK2B (118022110): protein-tyrosine kinase 2-beta isoform X1 [K05871; EC 2.7.10.2]
- PXN (118018538): paxillin isoform X1 [K05760]
- CRK (118025226): adapter molecule crk isoform X1 [K04438]
- CRKL (117999812): crk-like protein [K04438]
- AKT2 (118022658): RAC-beta serine/threonine-protein kinase isoform X1 [K04456; EC 2.7.11.1]
- AKT1 (118002024): RAC-alpha serine/threonine-protein kinase [K04456; EC 2.7.11.1]
- AKT3 (118014553): RAC-gamma serine/threonine-protein kinase isoform X1 [K04456; EC 2.7.11.1]
- MTOR (118020008): serine/threonine-protein kinase mTOR isoform X1 [K07203; EC 2.7.11.1]
- RPS6KB2 (118016129): ribosomal protein S6 kinase beta-2 isoform X1 [K04688; EC 2.7.11.1]
- RPS6KB1 (118024673): ribosomal protein S6 kinase beta-1 isoform X1 [K04688; EC 2.7.11.1]
- NFKB1 (118027047): nuclear factor NF-kappa-B p105 subunit isoform X1 [K02580]
- RELA (118016059): transcription factor p65 [K04735]
- FOS (118002212): proto-oncogene c-Fos [K04379]
- JUN (118019356): transcription factor AP-1 [K04448]
- BAD (118016000): bcl2-associated agonist of cell death [K02158]
- HRAS (118016228): GTPase HRas isoform X1 [K02833]
- KRAS (118025572): GTPase KRas isoform X1 [K07827]
- NRAS (118000495): GTPase NRas [K07828]
- RAF1 (118005431): RAF proto-oncogene serine/threonine-protein kinase isoform X1 [K04366; EC 2.7.11.1]
- MAP2K1 (118003336): dual specificity mitogen-activated protein kinase kinase 1 isoform X1 [K04368; EC 2.7.12.2]
- MAP2K2 (118004882): dual specificity mitogen-activated protein kinase kinase 2 [K04369; EC 2.7.12.2]
- MAPK3 (117999637): mitogen-activated protein kinase 3 isoform X1 [K04371; EC 2.7.11.24]
- MAPK1 (117999826): mitogen-activated protein kinase 1 isoform X1 [K04371; EC 2.7.11.24]
- GNAQ (118026266): guanine nucleotide-binding protein G(q) subunit alpha [K04634]
- GNA11 (118005532): guanine nucleotide-binding protein subunit alpha-11 [K04635]
- PLCG1 (118011488): 1-phosphatidylinositol 4,5-bisphosphate phosphodiesterase gamma-1 isoform X1 [K01116; EC 3.1.4.11]
- PLCG2 (118023528): 1-phosphatidylinositol 4,5-bisphosphate phosphodiesterase gamma-2 [K05859; EC 3.1.4.11]
- ITPR1 (118005236): inositol 1,4,5-trisphosphate receptor type 1 isoform X1 [K04958]
- ITPR2 (118025560): inositol 1,4,5-trisphosphate receptor type 2 isoform X1 [K04959]
- ITPR3 (118001326): inositol 1,4,5-trisphosphate receptor type 3 isoform X1 [K04960]
- CALM2 (118008161): calmodulin-2 [K02183]
- 118016596: calmodulin-1-like [K02183]
- CALM1 (118002566): calmodulin-1 [K02183]
- CALML4 (118003137): LOW QUALITY PROTEIN: calmodulin-like protein 4 [K02183]
- 118012486: calmodulin-like [K02183]
- CALML6 (118019658): calmodulin-like protein 6 [K02183]
- CALM3 (117998176): calmodulin-3 [K02183]
- 118020691: calmodulin-1-like [K02183]
- CALML3 (118021620): calmodulin-like protein 3 [K02183]
- 118021903: calmodulin-like [K02183]
- PPP3CC (118022080): serine/threonine-protein phosphatase 2B catalytic subunit gamma isoform isoform X1 [K04348; EC 3.1.3.16]
- PPP3CA (118027044): serine/threonine-protein phosphatase 2B catalytic subunit alpha isoform isoform X1 [K04348; EC 3.1.3.16]
- PPP3CB (118021556): serine/threonine-protein phosphatase 2B catalytic subunit beta isoform isoform X1 [K04348; EC 3.1.3.16]
- PPP3R1 (118008037): calcineurin subunit B type 1 [K06268]
- PPP3R2 (118017875): calcineurin subunit B type 2 [K06268]
- NFATC1 (118004651): nuclear factor of activated T-cells, cytoplasmic 1 isoform X1 [K04446]
- NFATC2 (118023976): nuclear factor of activated T-cells, cytoplasmic 2 isoform X1 [K17332]
- NFATC3 (118023644): nuclear factor of activated T-cells, cytoplasmic 3 isoform X1 [K17333]
- NFATC4 (118003690): nuclear factor of activated T-cells, cytoplasmic 4 isoform X1 [K17334]
- PRKCA (118024347): protein kinase C alpha type isoform X1 [K02677; EC 2.7.11.13]
- PRKCB (117999123): protein kinase C beta type isoform X1 [K19662; EC 2.7.11.13]
- PRKCG (117997993): protein kinase C gamma type [K19663; EC 2.7.11.13]
- GNB1 (118020099): guanine nucleotide-binding protein G(I)/G(S)/G(T) subunit beta-1 [K04536]
- GNB2 (117999428): guanine nucleotide-binding protein G(I)/G(S)/G(T) subunit beta-2 [K04537]
- GNB3 (118025725): guanine nucleotide-binding protein G(I)/G(S)/G(T) subunit beta-3 isoform X1 [K07825]
- GNB4 (118006633): guanine nucleotide-binding protein subunit beta-4 [K04538]
- GNB5 (118003742): guanine nucleotide-binding protein subunit beta-5 [K04539]
- GNG2 (118002589): guanine nucleotide-binding protein G(I)/G(S)/G(O) subunit gamma-2 [K07826]
- GNG3 (118015951): guanine nucleotide-binding protein G(I)/G(S)/G(O) subunit gamma-3 [K04540]
- GNG4 (118012933): guanine nucleotide-binding protein G(I)/G(S)/G(O) subunit gamma-4 [K04541]
- 118009573: guanine nucleotide-binding protein G(I)/G(S)/G(O) subunit gamma-5 [K04542]
- GNG5 (118019223): guanine nucleotide-binding protein G(I)/G(S)/G(O) subunit gamma-5 [K04542]
- 118010631: guanine nucleotide-binding protein G(I)/G(S)/G(O) subunit gamma-5 [K04542]
- GNG7 (118005543): guanine nucleotide-binding protein G(I)/G(S)/G(O) subunit gamma-7 [K04543]
- GNG8 (117998037): guanine nucleotide-binding protein G(I)/G(S)/G(O) subunit gamma-8 [K04544]
- 118022245: guanine nucleotide-binding protein G(I)/G(S)/G(O) subunit gamma-10 [K04545]
- 118001310: guanine nucleotide-binding protein G(I)/G(S)/G(O) subunit gamma-10 [K04545]
- GNG10 (118017819): guanine nucleotide-binding protein G(I)/G(S)/G(O) subunit gamma-10 [K04545]
- 118003372: guanine nucleotide-binding protein G(I)/G(S)/G(O) subunit gamma-11 [K04546]
- GNG11 (118020767): guanine nucleotide-binding protein G(I)/G(S)/G(O) subunit gamma-11 [K04546]
- GNG12 (118019289): guanine nucleotide-binding protein G(I)/G(S)/G(O) subunit gamma-12 [K04347]
- GNG14 (118005796): putative guanine nucleotide-binding protein G(I)/G(S)/G(O) subunit gamma-14 [K04347]
- GNG13 (118021679): guanine nucleotide-binding protein G(I)/G(S)/G(O) subunit gamma-13 [K04547]
- GNGT1 (118020768): guanine nucleotide-binding protein G(T) subunit gamma-T1 [K04548]
- GNGT2 (118024789): guanine nucleotide-binding protein G(I)/G(S)/G(O) subunit gamma-T2 [K04549]
- 118018155: LOW QUALITY PROTEIN: ras-related C3 botulinum toxin substrate 1-like [K04392]
- RAC1 (117999338): ras-related C3 botulinum toxin substrate 1 isoform X1 [K04392]
- RAC2 (117998715): ras-related C3 botulinum toxin substrate 2 isoform X1 [K07860]
- RAC3 (118024428): ras-related C3 botulinum toxin substrate 3 isoform X1 [K07861]
- PAK1 (118004217): serine/threonine-protein kinase PAK 1 [K04409; EC 2.7.11.1]
- PAK2 (118006973): serine/threonine-protein kinase PAK 2 [K04410; EC 2.7.11.1]
- PAK3 (118012112): serine/threonine-protein kinase PAK 3 [K05733; EC 2.7.11.1]
- PAK4 (118022679): serine/threonine-protein kinase PAK 4 isoform X1 [K05734; EC 2.7.11.1]
- PAK5 (118011242): serine/threonine-protein kinase PAK 5 [K05736; EC 2.7.11.1]
- PAK6 (118002986): serine/threonine-protein kinase PAK 6 isoform X1 [K05735; EC 2.7.11.1]
- LIMK1 (117999499): LIM domain kinase 1 isoform X1 [K05743; EC 2.7.11.1]
- LIMK2 (118018669): LIM domain kinase 2 isoform X1 [K05744; EC 2.7.11.1]
- CFL1 (118016067): cofilin-1 [K05765]
- 118002823: cofilin-2 isoform X1 [K05765]
- 118002873: cofilin-2 [K05765]
- CFL2 (118003941): LOW QUALITY PROTEIN: cofilin-2 [K05765]
- TNF (118027255): tumor necrosis factor [K03156]
- TNFRSF1B (118019994): tumor necrosis factor receptor superfamily member 1B isoform X1 [K05141]
- BCL2L1 (118011353): bcl-2-like protein 1 [K04570]
- TLR2 (118022230): toll-like receptor 2 [K10159]
- 118022538: LOW QUALITY PROTEIN: toll-like receptor 2 [K10159]
- TLR4 (118017761): toll-like receptor 4 isoform X1 [K10160]
- MYD88 (118001922): myeloid differentiation primary response protein MyD88 isoform X1 [K04729]
- IRAK4 (118008943): interleukin-1 receptor-associated kinase 4 isoform X1 [K04733; EC 2.7.11.1]
- IRAK1 (118014698): interleukin-1 receptor-associated kinase 1 isoform X1 [K04730; EC 2.7.11.1]
- TRAF6 (118015773): TNF receptor-associated factor 6 isoform X1 [K03175; EC 2.3.2.27]
- TAB1 (117998660): TGF-beta-activated kinase 1 and MAP3K7-binding protein 1 [K04403]
- TAB2 (118001048): TGF-beta-activated kinase 1 and MAP3K7-binding protein 2 [K04404]
- MAP3K7 (118001330): mitogen-activated protein kinase kinase kinase 7 isoform X1 [K04427; EC 2.7.11.25]
- CHUK (118024839): inhibitor of nuclear factor kappa-B kinase subunit alpha isoform X1 [K04467; EC 2.7.11.10]
- IKBKB (118009921): inhibitor of nuclear factor kappa-B kinase subunit beta isoform X1 [K07209; EC 2.7.11.10]
- IKBKG (118014480): NF-kappa-B essential modulator isoform X1 [K07210]
- 118002835: NF-kappa-B inhibitor alpha [K04734]
- 118002880: NF-kappa-B inhibitor alpha [K04734]
- 117998991: interferon alpha [K05414]
- 117998992: interferon alpha [K05414]
- 117998993: interferon alpha [K05414]
- 117999009: interferon alpha [K05414]
- IFNB1 (117998994): interferon beta [K05415]
- MAPK13 (118001095): mitogen-activated protein kinase 13 [K04441; EC 2.7.11.24]
- MAPK14 (118001265): mitogen-activated protein kinase 14 isoform X1 [K04441; EC 2.7.11.24]
- MAPK11 (117997742): mitogen-activated protein kinase 11 isoform X1 [K04441; EC 2.7.11.24]
- MAPK12 (117997743): mitogen-activated protein kinase 12 [K04441; EC 2.7.11.24]
- MAPK8 (118022776): mitogen-activated protein kinase 8 isoform X1 [K04440; EC 2.7.11.24]
- 118010368: mitogen-activated protein kinase 10 isoform X1 [K04440; EC 2.7.11.24]
- MAPK9 (118026506): mitogen-activated protein kinase 9 isoform X1 [K04440; EC 2.7.11.24]
- CGAS (118000892): cyclic GMP-AMP synthase isoform X1 [K17834; EC 2.7.7.86]
- STING1 (118016696): stimulator of interferon genes protein [K12654]
- TBK1 (118008624): serine/threonine-protein kinase TBK1 isoform X1 [K05410; EC 2.7.11.10]
- IRF3 (117998287): interferon regulatory factor 3 isoform X1 [K05411]
- 118026594: DNA dC->dU-editing enzyme APOBEC-3G-like isoform X1 [K18750; EC 3.5.4.-]
- 117998666: DNA dC->dU-editing enzyme APOBEC-3-like isoform X1 [K18750; EC 3.5.4.-]
- SAMHD1 (118011453): deoxynucleoside triphosphate triphosphohydrolase SAMHD1 isoform X1 [K22544; EC 3.1.5.-]
- 118004097: tripartite motif-containing protein 34-like isoform X1 [K10648; EC 2.3.2.27]
- BST2 (118006004): bone marrow stromal antigen 2 isoform X1 [K06731]
- TNFRSF1A (118025746): tumor necrosis factor receptor superfamily member 1A isoform X1 [K03158]
- RIPK1 (118027395): receptor-interacting serine/threonine-protein kinase 1 isoform X1 [K02861; EC 2.7.11.1]
- TRADD (118023691): tumor necrosis factor receptor type 1-associated DEATH domain protein isoform X1 [K03171]
- TRAF5 (118014299): TNF receptor-associated factor 5 isoform X1 [K09849]
- TRAF2 (118017503): TNF receptor-associated factor 2 [K03173; EC 2.3.2.27]
- MAP2K3 (118000167): dual specificity mitogen-activated protein kinase kinase 3 [K04432; EC 2.7.12.2]
- MAP2K6 (118024329): dual specificity mitogen-activated protein kinase kinase 6 isoform X1 [K04433; EC 2.7.12.2]
- MAP2K7 (118005180): dual specificity mitogen-activated protein kinase kinase 7 isoform X1 [K04431; EC 2.7.12.2]
- FASLG (118014469): LOW QUALITY PROTEIN: tumor necrosis factor ligand superfamily member 6 [K04389]
- FAS (118012958): tumor necrosis factor receptor superfamily member 6 [K04390]
- FADD (118016168): FAS-associated death domain protein [K02373]
- CASP8 (118012152): caspase-8 isoform X1 [K04398; EC 3.4.22.61]
- BID (118025823): BH3-interacting domain death agonist isoform X1 [K04726]
- BAX (117998245): apoptosis regulator BAX isoform X1 [K02159]
- BAK1 (118000738): bcl-2 homologous antagonist/killer isoform X1 [K14021]
- BCL2 (118004389): apoptosis regulator Bcl-2 isoform X1 [K02161]
- 118012283: cytochrome c [K08738]
- 118019630: cytochrome c [K08738]
- 118020883: cytochrome c [K08738]
- CASP9 (118019979): caspase-9 isoform X1 [K04399; EC 3.4.22.62]
- CASP3 (118010074): caspase-3 isoform X1 [K02187; EC 3.4.22.56]
- CD3E (118013285): T-cell surface glycoprotein CD3 epsilon chain [K06451]
- CD3G (118013286): T-cell surface glycoprotein CD3 gamma chain [K06452]
- CD3D (118013287): T-cell surface glycoprotein CD3 delta chain [K06450]
- CD247 (118014530): T-cell surface glycoprotein CD3 zeta chain isoform X1 [K06453]
- TAP1 (118001395): antigen peptide transporter 1 [K05653; EC 7.4.2.14]
- TAP2 (118001396): antigen peptide transporter 2 [K05654; EC 7.4.2.14]
- TAPBP (118001289): tapasin [K08058]
- PDIA3 (118003414): protein disulfide-isomerase A3 [K08056; EC 5.3.4.1]
- CALR (118006090): calreticulin [K08057]
- 118000898: MHC class I antigen [K06751]
- 118026501: MHC class I antigen [K06751]
- 118026743: MHC class I antigen [K06751]
- 118027349: MHC class I antigen [K06751]
- 118027378: MHC class I antigen [K06751]
- AP1B1 (118018628): AP-1 complex subunit beta-1 isoform X1 [K12392]
- AP1G1 (118023599): AP-1 complex subunit gamma-1 isoform X1 [K12391]
- AP1G2 (118003157): AP-1 complex subunit gamma-like 2 isoform X1 [K12391]
- AP1M2 (118005100): AP-1 complex subunit mu-2 isoform X1 [K12393]
- AP1M1 (118006097): AP-1 complex subunit mu-1 [K12393]
- AP1S1 (117999440): AP-1 complex subunit sigma-1A [K12394]
- AP1S2 (118007046): AP-1 complex subunit sigma-2 isoform X1 [K12394]
- AP1S3 (118012635): AP-1 complex subunit sigma-3 [K12395]
- B2M (118003646): beta-2-microglobulin [K08055]
- ELOB (118021740): elongin-B [K03873]
- 118022014: elongin-C-like [K03872]
- ELOC (118014929): elongin-C isoform X1 [K03872]
- 118009201: elongin-C-like [K03872]
- 118014748: elongin-C-like [K03872]
- CUL5 (118013183): cullin-5 [K10612]
- RNF7 (118004598): RING-box protein 2 isoform X1 [K10611]
- DCAF1 (118005381): DDB1- and CUL4-associated factor 1 isoform X1 [K11789; EC 2.7.11.1]
- DDB1 (118015911): DNA damage-binding protein 1 [K10610]
- CUL4A (118009219): cullin-4A isoform X1 [K10609]
- CUL4B (118012475): cullin-4B isoform X1 [K10609]
- ATM (118013186): serine-protein kinase ATM isoform X1 [K04728; EC 2.7.11.1]
- ATR (118004694): serine/threonine-protein kinase ATR isoform X1 [K06640; EC 2.7.11.1]
- CHEK1 (118013370): serine/threonine-protein kinase Chk1 [K02216; EC 2.7.11.1]
- CDC25C (118016681): M-phase inducer phosphatase 3 [K05867; EC 3.1.3.48]
- WEE1 (118004074): wee1-like protein kinase [K06632; EC 2.7.11.1]
- WEE2 (118020573): wee1-like protein kinase 2 [K06632; EC 2.7.11.1]
- 118002147: LOW QUALITY PROTEIN: G2/mitotic-specific cyclin-B1-like [K05868]
- CCNB1 (118016867): G2/mitotic-specific cyclin-B1 [K05868]
- CCNB2 (118003405): G2/mitotic-specific cyclin-B2 isoform X1 [K21770]
- CCNB3 (118010424): G2/mitotic-specific cyclin-B3 isoform X1 [K21771]
- 118025943: LOW QUALITY PROTEIN: cyclin-dependent kinase 1-like [K02087; EC 2.7.11.22, 2.7.11.23]
- 118019514: cyclin-dependent kinase 1 [K02087; EC 2.7.11.22, 2.7.11.23]
- 118019992: cyclin-dependent kinase 1 [K02087; EC 2.7.11.22, 2.7.11.23]

## Compounds on the reference map, across all species
Calcium cation; Diacylglycerol; D-myo-Inositol 1,4,5-trisphosphate; Phosphatidylinositol-3,4,5-trisphosphate; Cyclic GMP-AMP

## Related pathways
- Proteasome; MAPK signaling pathway; Calcium signaling pathway; NF-kappa B signaling pathway; Cell cycle; Protein processing in endoplasmic reticulum; Lysosome; mTOR signaling pathway; PI3K-Akt signaling pathway; Apoptosis; Antigen processing and presentation; Toll-like receptor signaling pathway; Cytosolic DNA-sensing pathway; TNF signaling pathway; Regulation of actin cytoskeleton
